Regulon: evm_27.TU.AmTr_v1.0_scaffold00032.87 targets
Species: Amborella trichopoda
Database: PlantRegMap
Method: promoter scan with the factor's binding motif, no further support

Genes with the motif in their promoter (176):
evm_27.TU.AmTr_v1.0_scaffold00001.341, evm_27.TU.AmTr_v1.0_scaffold00001.369, evm_27.TU.AmTr_v1.0_scaffold00001.43, evm_27.TU.AmTr_v1.0_scaffold00001.506, evm_27.TU.AmTr_v1.0_scaffold00001.594, evm_27.TU.AmTr_v1.0_scaffold00002.159, evm_27.TU.AmTr_v1.0_scaffold00002.21, evm_27.TU.AmTr_v1.0_scaffold00002.243, evm_27.TU.AmTr_v1.0_scaffold00002.395, evm_27.TU.AmTr_v1.0_scaffold00002.513, evm_27.TU.AmTr_v1.0_scaffold00002.57, evm_27.TU.AmTr_v1.0_scaffold00002.58, evm_27.TU.AmTr_v1.0_scaffold00002.666, evm_27.TU.AmTr_v1.0_scaffold00003.185, evm_27.TU.AmTr_v1.0_scaffold00003.207, evm_27.TU.AmTr_v1.0_scaffold00004.143, evm_27.TU.AmTr_v1.0_scaffold00004.21, evm_27.TU.AmTr_v1.0_scaffold00004.274, evm_27.TU.AmTr_v1.0_scaffold00005.100, evm_27.TU.AmTr_v1.0_scaffold00005.114, evm_27.TU.AmTr_v1.0_scaffold00005.17, evm_27.TU.AmTr_v1.0_scaffold00006.275, evm_27.TU.AmTr_v1.0_scaffold00007.111, evm_27.TU.AmTr_v1.0_scaffold00007.290, evm_27.TU.AmTr_v1.0_scaffold00008.221,
evm_27.TU.AmTr_v1.0_scaffold00009.258, evm_27.TU.AmTr_v1.0_scaffold00009.283, evm_27.TU.AmTr_v1.0_scaffold00009.332, evm_27.TU.AmTr_v1.0_scaffold00009.364, evm_27.TU.AmTr_v1.0_scaffold00009.433, evm_27.TU.AmTr_v1.0_scaffold00009.53, evm_27.TU.AmTr_v1.0_scaffold00010.454, evm_27.TU.AmTr_v1.0_scaffold00010.462, evm_27.TU.AmTr_v1.0_scaffold00011.159, evm_27.TU.AmTr_v1.0_scaffold00012.275, evm_27.TU.AmTr_v1.0_scaffold00012.85, evm_27.TU.AmTr_v1.0_scaffold00013.239, evm_27.TU.AmTr_v1.0_scaffold00014.2, evm_27.TU.AmTr_v1.0_scaffold00014.71, evm_27.TU.AmTr_v1.0_scaffold00015.9, evm_27.TU.AmTr_v1.0_scaffold00016.146, evm_27.TU.AmTr_v1.0_scaffold00016.163, evm_27.TU.AmTr_v1.0_scaffold00016.364, evm_27.TU.AmTr_v1.0_scaffold00016.65, evm_27.TU.AmTr_v1.0_scaffold00017.161, evm_27.TU.AmTr_v1.0_scaffold00018.48, evm_27.TU.AmTr_v1.0_scaffold00018.53, evm_27.TU.AmTr_v1.0_scaffold00019.151, evm_27.TU.AmTr_v1.0_scaffold00019.178, evm_27.TU.AmTr_v1.0_scaffold00019.263,
evm_27.TU.AmTr_v1.0_scaffold00019.265, evm_27.TU.AmTr_v1.0_scaffold00019.283, evm_27.TU.AmTr_v1.0_scaffold00021.143, evm_27.TU.AmTr_v1.0_scaffold00021.174, evm_27.TU.AmTr_v1.0_scaffold00021.175, evm_27.TU.AmTr_v1.0_scaffold00021.177, evm_27.TU.AmTr_v1.0_scaffold00022.143, evm_27.TU.AmTr_v1.0_scaffold00022.21, evm_27.TU.AmTr_v1.0_scaffold00023.150, evm_27.TU.AmTr_v1.0_scaffold00023.162, evm_27.TU.AmTr_v1.0_scaffold00023.22, evm_27.TU.AmTr_v1.0_scaffold00025.101, evm_27.TU.AmTr_v1.0_scaffold00025.55, evm_27.TU.AmTr_v1.0_scaffold00028.105, evm_27.TU.AmTr_v1.0_scaffold00029.118, evm_27.TU.AmTr_v1.0_scaffold00030.58, evm_27.TU.AmTr_v1.0_scaffold00031.109, evm_27.TU.AmTr_v1.0_scaffold00031.62, evm_27.TU.AmTr_v1.0_scaffold00032.71, evm_27.TU.AmTr_v1.0_scaffold00032.72, evm_27.TU.AmTr_v1.0_scaffold00034.30, evm_27.TU.AmTr_v1.0_scaffold00037.138, evm_27.TU.AmTr_v1.0_scaffold00037.17, evm_27.TU.AmTr_v1.0_scaffold00037.32, evm_27.TU.AmTr_v1.0_scaffold00037.33,
evm_27.TU.AmTr_v1.0_scaffold00038.158, evm_27.TU.AmTr_v1.0_scaffold00039.28, evm_27.TU.AmTr_v1.0_scaffold00040.179, evm_27.TU.AmTr_v1.0_scaffold00041.219, evm_27.TU.AmTr_v1.0_scaffold00041.41, evm_27.TU.AmTr_v1.0_scaffold00041.78, evm_27.TU.AmTr_v1.0_scaffold00042.18, evm_27.TU.AmTr_v1.0_scaffold00042.66, evm_27.TU.AmTr_v1.0_scaffold00043.15, evm_27.TU.AmTr_v1.0_scaffold00044.107, evm_27.TU.AmTr_v1.0_scaffold00044.182, evm_27.TU.AmTr_v1.0_scaffold00044.58, evm_27.TU.AmTr_v1.0_scaffold00045.180, evm_27.TU.AmTr_v1.0_scaffold00045.25, evm_27.TU.AmTr_v1.0_scaffold00045.254, evm_27.TU.AmTr_v1.0_scaffold00045.26, evm_27.TU.AmTr_v1.0_scaffold00045.43, evm_27.TU.AmTr_v1.0_scaffold00045.58, evm_27.TU.AmTr_v1.0_scaffold00046.102, evm_27.TU.AmTr_v1.0_scaffold00048.35, evm_27.TU.AmTr_v1.0_scaffold00049.119, evm_27.TU.AmTr_v1.0_scaffold00049.221, evm_27.TU.AmTr_v1.0_scaffold00051.56, evm_27.TU.AmTr_v1.0_scaffold00051.84, evm_27.TU.AmTr_v1.0_scaffold00053.146,
evm_27.TU.AmTr_v1.0_scaffold00053.180, evm_27.TU.AmTr_v1.0_scaffold00056.93, evm_27.TU.AmTr_v1.0_scaffold00058.102, evm_27.TU.AmTr_v1.0_scaffold00058.181, evm_27.TU.AmTr_v1.0_scaffold00059.248, evm_27.TU.AmTr_v1.0_scaffold00060.54, evm_27.TU.AmTr_v1.0_scaffold00061.226, evm_27.TU.AmTr_v1.0_scaffold00061.91, evm_27.TU.AmTr_v1.0_scaffold00062.166, evm_27.TU.AmTr_v1.0_scaffold00063.67, evm_27.TU.AmTr_v1.0_scaffold00064.81, evm_27.TU.AmTr_v1.0_scaffold00065.159, evm_27.TU.AmTr_v1.0_scaffold00065.183, evm_27.TU.AmTr_v1.0_scaffold00065.191, evm_27.TU.AmTr_v1.0_scaffold00066.144, evm_27.TU.AmTr_v1.0_scaffold00066.203, evm_27.TU.AmTr_v1.0_scaffold00067.164, evm_27.TU.AmTr_v1.0_scaffold00068.127, evm_27.TU.AmTr_v1.0_scaffold00068.37, evm_27.TU.AmTr_v1.0_scaffold00069.51, evm_27.TU.AmTr_v1.0_scaffold00069.66, evm_27.TU.AmTr_v1.0_scaffold00071.27, evm_27.TU.AmTr_v1.0_scaffold00073.35, evm_27.TU.AmTr_v1.0_scaffold00076.1, evm_27.TU.AmTr_v1.0_scaffold00077.103,
evm_27.TU.AmTr_v1.0_scaffold00083.42, evm_27.TU.AmTr_v1.0_scaffold00088.71, evm_27.TU.AmTr_v1.0_scaffold00090.24, evm_27.TU.AmTr_v1.0_scaffold00090.27, evm_27.TU.AmTr_v1.0_scaffold00091.41, evm_27.TU.AmTr_v1.0_scaffold00094.2, evm_27.TU.AmTr_v1.0_scaffold00096.34, evm_27.TU.AmTr_v1.0_scaffold00098.33, evm_27.TU.AmTr_v1.0_scaffold00099.146, evm_27.TU.AmTr_v1.0_scaffold00099.31, evm_27.TU.AmTr_v1.0_scaffold00099.76, evm_27.TU.AmTr_v1.0_scaffold00099.80, evm_27.TU.AmTr_v1.0_scaffold00099.81, evm_27.TU.AmTr_v1.0_scaffold00099.82, evm_27.TU.AmTr_v1.0_scaffold00101.64, evm_27.TU.AmTr_v1.0_scaffold00109.28, evm_27.TU.AmTr_v1.0_scaffold00111.61, evm_27.TU.AmTr_v1.0_scaffold00112.3, evm_27.TU.AmTr_v1.0_scaffold00112.4, evm_27.TU.AmTr_v1.0_scaffold00116.24, evm_27.TU.AmTr_v1.0_scaffold00119.101, evm_27.TU.AmTr_v1.0_scaffold00121.43, evm_27.TU.AmTr_v1.0_scaffold00127.31, evm_27.TU.AmTr_v1.0_scaffold00130.51, evm_27.TU.AmTr_v1.0_scaffold00133.23,
evm_27.TU.AmTr_v1.0_scaffold00133.37, evm_27.TU.AmTr_v1.0_scaffold00135.64, evm_27.TU.AmTr_v1.0_scaffold00140.18, evm_27.TU.AmTr_v1.0_scaffold00144.57, evm_27.TU.AmTr_v1.0_scaffold00147.25, evm_27.TU.AmTr_v1.0_scaffold00147.28, evm_27.TU.AmTr_v1.0_scaffold00148.28, evm_27.TU.AmTr_v1.0_scaffold00148.66, evm_27.TU.AmTr_v1.0_scaffold00149.38, evm_27.TU.AmTr_v1.0_scaffold00151.1, evm_27.TU.AmTr_v1.0_scaffold00152.10, evm_27.TU.AmTr_v1.0_scaffold00153.44, evm_27.TU.AmTr_v1.0_scaffold00157.4, evm_27.TU.AmTr_v1.0_scaffold00159.15, evm_27.TU.AmTr_v1.0_scaffold00167.12, evm_27.TU.AmTr_v1.0_scaffold00167.13, evm_27.TU.AmTr_v1.0_scaffold00181.13, evm_27.TU.AmTr_v1.0_scaffold00181.18, evm_27.TU.AmTr_v1.0_scaffold00181.7, evm_27.TU.AmTr_v1.0_scaffold00182.13, evm_27.TU.AmTr_v1.0_scaffold00192.2, evm_27.TU.AmTr_v1.0_scaffold00200.8, evm_27.TU.AmTr_v1.0_scaffold00268.4, evm_27.TU.AmTr_v1.0_scaffold00315.2, evm_27.TU.AmTr_v1.0_scaffold02486.1,
evm_27.TU.AmTr_v1.0_scaffold02513.1
